A KEGG organism pathway
Organism: Thauera aromatica (Prokaryotes > Bacteria > Betaproteobacteria > Thauera)
Projected from a reference pathway through KEGG orthologs, so not all of it need apply to this organism.
Only part of this genome's gene assignments is listed here.

## Interactions and regulation (reference wiring, genes placed by orthology)
* Key: -> activation, -| inhibition, => induced expression, =| repressed expression, --- binding, -+- dissociation, ..> indirect effect, -/- lost interaction, ... state change.
* beta-Lactam antibiotics -| Tharo_0139 [mrdA]; Tharo_3181 [acrA]

## Genes
* Tharo_3181: RND efflux system, membrane fusion protein CmeA [K03585]
* Tharo_0139: Penicillin-binding protein 2 (PBP-2) [K05515; EC 3.4.16.4]

This pathway is beta-Lactam resistance - Thauera aromatica.
KEGG pathway tak01501
Class: Human Diseases > Drug resistance: antimicrobial
